Organism: Aeropyrum pernix K1, genome GCF_000011125.1 (Crenarchaeota); 9 of 16 orthologous groups of one pathway present.

- GltA, Citrate synthase (COG0372; EC 2.3.3.16): APE_RS05745 (WP_010866545.1, 394 aa)
  oxaloacetate + acetyl-CoA + H2O = citrate + CoA + H(+)
- AcnA, Aconitase A (COG1048; EC 4.2.1.3): APE_RS05475 (WP_010866491.1, 903 aa)
  citrate = D-threo-isocitrate
- Icd, Isocitrate dehydrogenase (COG0538; EC 1.1.1.42): APE_RS02520 (WP_010865908.1, 432 aa)
  D-threo-isocitrate + NADP(+) = 2-oxoglutarate + CO2 + NADPH
- SucD, Succinyl-CoA synthetase, alpha subunit (COG0074; EC 6.2.1.5): APE_RS03785 (WP_010866156.1, 292 aa)
  succinate + ATP + CoA = succinyl-CoA + ADP + phosphate
- SucC, Succinyl-CoA synthetase, beta subunit (COG0045; EC 6.2.1.5): APE_RS03780 (WP_010866155.1, 378 aa)
  succinate + ATP + CoA = succinyl-CoA + ADP + phosphate
- SdhA, Succinate dehydrogenase, flavoprotein subunit (COG1053; EC 1.3.5.1): APE_RS03435 (WP_010866088.1, 583 aa)
  a quinone + succinate = fumarate + a quinol
- SdhB/FrdB, Succinate dehydrogenase, Fe-S protein subunit (COG0479; EC 1.3.5.1): APE_RS03420 (WP_010866085.1, 305 aa)
  a quinone + succinate = fumarate + a quinol
- FumC, Fumarase hydratase, class II (COG0114; EC 4.2.1.2): APE_RS06080 (WP_010866611.1, 444 aa)
  (S)-malate = fumarate + H2O
- Mdh, Malate dehydrogenase (COG0039; EC 1.1.1.37): APE_RS02440 (WP_010865893.1, 308 aa)
  (S)-malate + NAD(+) = oxaloacetate + NADH + H(+)
Not found in this genome: AcnB (COG1049), IcdM (COG2838), LeuB (COG0473), SucA (COG0567), TtdA (COG1951), FumA (COG1838), AllD (COG2055)

Pathway or system: TCA cycle.
